L-leucine degradation in [Emmonsia] crescens

Class: Amino-acid degradation. Proteins placed by automatic annotation (unreviewed entries).

Sub-pathway: (S)-3-hydroxy-3-methylglutaryl-CoA from 3-isovaleryl-CoA
Step 2 of 3: methylcrotonoyl-CoA carboxylase (EC 6.4.1.4). Genes: GX50_05479 (A0A2B7ZCR1)
  3-methylbut-2-enoyl-CoA + hydrogencarbonate + ATP = 3-methyl-(2E)-glutaconyl-CoA + ADP + phosphate + H(+) [RHEA:13589]

Not placed at a step:
Member: propionyl-CoA carboxylase (EC 6.4.1.3). Genes: GX50_07947 (A0A2B7Z7V9)
  propanoyl-CoA + hydrogencarbonate + ATP = (S)-methylmalonyl-CoA + ADP + phosphate + H(+) [RHEA:23720]
  butanoyl-CoA + hydrogencarbonate + ATP = (2S)-ethylmalonyl-CoA + ADP + phosphate + H(+) [RHEA:59520]
